7-cyano-7-deazaguanine biosynthesis in Pannonibacter phragmitetus

Class: Purine metabolism. Proteins placed by automatic annotation (unreviewed entries).

Member: 6-carboxytetrahydropterin synthase (EC 4.1.2.50). Genes: APZ00_04265 (A0A0U3NYT6), APZ00_06940 (A0A0U3P1W0)
  7,8-dihydroneopterin 3'-triphosphate + H2O = 6-carboxy-5,6,7,8-tetrahydropterin + triphosphate + acetaldehyde + 2 H(+) [RHEA:27966]
Member: 7-carboxy-7-deazaguanine synthase (EC 4.3.99.3). Genes: queE (APZ00_06935, A0A0U3E5E7)
  6-carboxy-5,6,7,8-tetrahydropterin + H(+) = 7-carboxy-7-carbaguanine + NH4(+) [RHEA:27974]
Member: 7-cyano-7-deazaguanine synthase (EC 6.3.4.20). Genes: queC (APZ00_06945, A0A0U3PD77)
  7-carboxy-7-carbaguanine + NH4(+) + 2 ATP = 7-cyano-7-carbaguanine + 2 AMP + 2 diphosphate + 2 H(+) [RHEA:27982]
